One subsystem of AGORA2 Ochrobactrum intermedium LMG 3301, a genome-scale metabolic model of Ochrobactrum intermedium LMG 3301, version 2.01: 10 reactions and 16 genes.
Reactions are grouped by the subsystem they have in other AGORA2 strains.

1. Carbamoyl-Phosphate Synthase (Glutamine-Hydrolysing), EC 6.3.5.5
   2 ATP + L-glutamine + Water + Bicarbonate => 2 ADP + Carbamoyl phosphate + L-glutamate + 2 proton + hydrogenphosphate  (cytoplasm)
   Genes: 641118.3.peg.1635 or 641118.3.peg.1640

2. aspartate carbamoyltransferase, EC 2.1.3.2
   L-aspartate + Carbamoyl phosphate => N-Carbamoyl-L-aspartate + proton + hydrogenphosphate  (cytoplasm)
   Genes: 641118.3.peg.3329

3. Dihydroorotase, EC 3.5.2.3
   (S)-dihydroorotate + Water <=> N-Carbamoyl-L-aspartate + proton  (cytoplasm)
   Genes: 641118.3.peg.3330 or 641118.3.peg.737

4. CTP Synthase (Glutamine), EC 6.3.4.2
   ATP + L-glutamine + Water + UTP => ADP + CTP + L-glutamate + 2 proton + hydrogenphosphate  (cytoplasm)
   Genes: 641118.3.peg.1289

5. dihydoorotic acid dehydrogenase (quinone8), EC 1.3.5.2
   (S)-dihydroorotate + Ubiquinone-8 => Orotate + Ubiquinol-8  (cytoplasm)
   Genes: 641118.3.peg.354

6. Orotidine-5-phosphate pyrophosphate phosphoribosyltransferase, EC 2.4.2.10
   Orotate + 5-Phospho-alpha-D-ribose 1-diphosphate => Orotidine 5-phosphate + Diphosphate  (cytoplasm)
   Genes: 641118.3.peg.721

7. Orotidine-5-Phosphate Decarboxylase, EC 4.1.1.23
   proton + Orotidine 5-phosphate => Carbon dioxide + UMP  (cytoplasm)
   Genes: 641118.3.peg.2515

8. dihydroorotic acid (menaquinone-8), EC 1.3.5.2
   (S)-dihydroorotate + Menaquinone 8 => Menaquinol 8 + Orotate  (cytoplasm)
   Genes: 641118.3.peg.354

9. thymidine kinase GTPThymidine, EC 2.7.1.21
   GTP + Thymidine => dTMP + GDP + proton  (cytoplasm)

10. yUMP synthetase, EC 4.2.1.70
   alpha-D-Ribose 5-phosphate + uracil <=> Water + Pseudouridine 5-phosphate  (cytoplasm)
   Genes: ((g.2725.peg.1733 or g.2725.peg.1158) and g.2725.peg.1504) or unknown genes and g.2725.peg.1909 and g.2725.peg.1486 and g.2725.peg.547 and g.2725.peg.2241)

Subsystem: Pyrimidine synthesis